Organism: Glaciihabitans tibetensis. Proteins placed by automatic annotation (unreviewed entries).

Sub-pathway: L-tryptophan from chorismate
Step 1 of 5: anthranilate synthase (EC 4.1.3.27). Genes: trpE (B0I08_101532, A0A2T0VJK7)
  chorismate + L-glutamine = anthranilate + pyruvate + L-glutamate + H(+) [RHEA:21732]
Step 2 of 5: anthranilate phosphoribosyltransferase (EC 2.4.2.18). Genes: trpD (B0I08_104203, A0A2T0VE93)
  N-(5-phospho-beta-D-ribosyl)anthranilate + diphosphate = 5-phospho-alpha-D-ribose 1-diphosphate + anthranilate [RHEA:11768]
Step 4 of 5: indole-3-glycerol-phosphate synthase (EC 4.1.1.48). Genes: B0I08_101535 (A0A2T0VJI9)
  1-(2-carboxyphenylamino)-1-deoxy-D-ribulose 5-phosphate + H(+) = (1S,2R)-1-C-(indol-3-yl)glycerol 3-phosphate + CO2 + H2O [RHEA:23476]
Step 5 of 5: tryptophan synthase (EC 4.2.1.20). Genes: trpB (B0I08_101536, A0A2T0VJJ2), trpA (B0I08_101537, A0A2T0VJL1)
  (1S,2R)-1-C-(indol-3-yl)glycerol 3-phosphate + L-serine = D-glyceraldehyde 3-phosphate + L-tryptophan + H2O [RHEA:10532]

Pathway: L-tryptophan biosynthesis (amino-acid biosynthesis) in Glaciihabitans tibetensis.
